Organism: Paraburkholderia caballeronis. Proteins placed by automatic annotation (unreviewed entries).

Other members. Genes: SAMN05192542_101446 (A0A1H7FR31), SAMN05192542_109157 (A0A1H7R809)

Pathway: siroheme biosynthesis (porphyrin-containing compound metabolism) in Paraburkholderia caballeronis.
